Exopolysaccharide biosynthesis - Polynucleobacter yangtzensis
KEGG pathway pyt00543
Organism: Polynucleobacter yangtzensis (Prokaryotes > Bacteria > Betaproteobacteria > Polynucleobacter)
Projected from a reference pathway through KEGG orthologs, so not all of it need apply to this organism.
Class: Metabolism > Glycan biosynthesis and metabolism

Extracellular polysaccharides or exopolysaccharides (EPS) are diverse macromolecules synthesized by microorganisms and secreted into the surrounding environment. Major parts of biofilms for bacterial communities are formed by exopolysaccharides, such as colonic acid, alginate, Psl polysaccharide, poly-N-acetyl-glucosamine and vibrio polysaccharide. Other examples of EPSs include amylovoran and stewartan in plant-pathogenic bacteria, as well as industrially used xanthan.

Genes:
- cysE (PKF023_08820): serine acetyltransferase [K00640; EC 2.3.1.30]
